L-cysteine biosynthesis in Anaerocolumna chitinilytica

Class: Amino-acid biosynthesis. Proteins placed by automatic annotation (unreviewed entries).

Sub-pathway: L-cysteine from L-serine
Step 1 of 2: serine O-acetyltransferase (EC 2.3.1.30). Genes: bsdcttw_39170 (A0A7I8DX69)
  L-serine + acetyl-CoA = O-acetyl-L-serine + CoA [RHEA:24560]
Step 2 of 2: cysteine synthase (EC 2.5.1.47). Genes: bsdcttw_03180 (A0A7I8DHW4), bsdcttw_19540 (A0A7I8DKD8), bsdcttw_28100 (A0A7I8DN15)
  O-acetyl-L-serine + hydrogen sulfide = L-cysteine + acetate [RHEA:14829]
